Sphingolipid metabolism - Clostridium cadaveris
KEGG pathway ccaa00600
Organism: Clostridium cadaveris (Prokaryotes > Bacteria > Clostridia > Clostridium)
The steps and any description are KEGG's general ones. This genome's genes are matched to them by orthology.
Class: Metabolism > Lipid metabolism

## Reactions
* Gangliotriaosylceramide-II3 sulfate => Lactosylceramide sulfate. Gangliotriaosylceramide-II3 sulfate + H2O <=> Lactosylceramide sulfate + N-Acetyl-D-galactosamine (R12963, EC 3.2.1.52). Catalysed by hexosaminidase: KQH81_01400, KQH81_01530.
* Globoside => alpha-D-Galactosyl-(1->4)-beta-D-galactosyl-(1->4)-beta-D-glucosyl-(1<->1)-ceramide. alpha-D-Galactosyl-(1->4)-beta-D-galactosyl-(1->4)-beta-D-glucosyl-(1<->1)-ceramide + N-Acetyl-D-galactosamine <=> Globoside + H2O (R04184, EC 3.2.1.52). Catalysed by hexosaminidase: KQH81_01400, KQH81_01530.
* N-Acetyl-D-galactosaminyl-(N-acetylneuraminyl)-D-galactosyl-D-glucosylceramide => GM3. N-Acetyl-D-galactosaminyl-(N-acetylneuraminyl)-D-galactosyl-D-glucosylceramide + H2O <=> GM3 + N-Acetyl-D-galactosamine (R04586, EC 3.2.1.52). Catalysed by hexosaminidase: KQH81_01400, KQH81_01530.
* GA2 => Lactosylceramide. GA2 + H2O <=> Lactosylceramide + N-Acetyl-D-galactosamine (R03492, EC 3.2.1.52). Catalysed by hexosaminidase: KQH81_01400, KQH81_01530.
